CDP-diacylglycerol biosynthesis in Anopheles darlingi

Class: Phospholipid metabolism. Proteins placed by automatic annotation (unreviewed entries).

Sub-pathway: CDP-diacylglycerol from sn-glycerol 3-phosphate
Step 3 of 3: phosphatidate cytidylyltransferase (EC 2.7.7.41). Genes: ADAC003649 (W5JMS0), ADAC100464 (A0A2M4CUT9)
  a 1,2-diacyl-sn-glycero-3-phosphate + CTP + H(+) = a CDP-1,2-diacyl-sn-glycerol + diphosphate [RHEA:16229]
